A KEGG organism pathway
Organism: Moraxella bovis (Prokaryotes > Bacteria > other Gammaproteobacteria > Moraxella)
The steps and any description are KEGG's general ones. This genome's genes are matched to them by orthology.

Interactions and regulation (reference wiring, genes placed by orthology)
* Sulfate/Thiosulfate is linked to the complex of DQF64_09940 [cysA] + cysW + cysT + DQF64_09925 [cysP] (relation type not given).
* Orthophosphate is linked to the complex of DQF64_01465 [pstB] + pstA + pstC + DQF64_01450 [pstS] (relation type not given).
* Capsular polysaccharide is linked to the complex of DQF64_00855 [kpsM] + DQF64_00860 [kpsT] + DQF64_00865 [kpsE] (relation type not given).
* Molybdate is linked to the complex of DQF64_08030 [modC] + modB + modA (relation type not given).
* Lipoprotein is linked to the complex of lolD + DQF64_04985 [lolC_E_F] (relation type not given).
* Lipopolysaccharide is linked to the complex of lptB + lptG + lptF (relation type not given).
* Heme is linked to the complex of ccmA + DQF64_12915 [ccmB] + DQF64_11120 [ccmC] (relation type not given).
* L-Lysine/L-Arginine/L-Ornithine is linked to the complex of DQF64_11150 [putative lysine/arginine/ornithine/histidine/octopine transport system permease protein] + DQF64_11125 [putative lysine/arginine/ornithine/histidine/octopine transport system ATP-binding protein] + DQF64_11155 [putative lysine/arginine/ornithine/histidine/octopine transport system permease protein] + DQF64_11130 [putative lysine/arginine/ornithine/histidine/octopine transport system substrate-binding protein]/DQF64_11140 [putative lysine/arginine/ornithine/histidine/octopine transport system substrate-binding protein]/DQF64_11145 [putative lysine/arginine/ornithine/histidine/octopine transport system substrate-binding protein] (relation type not given).
* D-Methionine is linked to the complex of metN + DQF64_00950 [metI] + metQ (relation type not given).
* Oligopeptide is linked to the complex of DQF64_07475 [oppF] + DQF64_07470 [oppC] + DQF64_07465 [oppB] + DQF64_07445 [oppA] group (DQF64_07445 [oppA], DQF64_07450 [oppA], DQF64_07455 [oppA], DQF64_14110 [oppA]) (relation type not given).
* Zinc cation is linked to the complex of DQF64_01695 [znuC] + DQF64_01690 [znuB] + DQF64_01705 [znuA] (relation type not given).
* Fe2+/Manganese is linked to the complex of DQF64_00205 [sitB] + DQF64_00235 [sitD] + DQF64_00210 [sitC] + DQF64_00200 [sitA] (relation type not given).

Genes
* DQF64_00200: metal ABC transporter substrate-binding protein [K11604]
* DQF64_00205: iron ABC transporter permease [K11607]
* DQF64_00210: hypothetical protein [K11605]
* DQF64_00235: metal ABC transporter permease [K11606]
* DQF64_00855: ABC transporter permease [K09688]
* DQF64_00860: ABC transporter ATP-binding protein [K09689; EC 7.6.2.12]
* DQF64_00865: capsule biosynthesis protein [K10107]
* metQ (DQF64_00945): MetQ/NlpA family lipoprotein [K02073]
* DQF64_00950: ABC transporter permease [K02072]
* metN (DQF64_00955): D-methionine ABC transporter, ATP-binding protein [K02071]
* DQF64_01450: phosphate ABC transporter substrate-binding protein PstS [K02040]
* pstC (DQF64_01455): phosphate ABC transporter permease subunit PstC [K02037]
* pstA (DQF64_01460): phosphate ABC transporter permease PtsA [K02038]
* DQF64_01465: phosphate ABC transporter ATP-binding protein [K02036; EC 7.3.2.1]
* DQF64_01690: metal ABC transporter permease [K09816]
* DQF64_01695: metal ABC transporter ATP-binding protein [K09817; EC 7.2.2.20]
* DQF64_01705: zinc ABC transporter substrate-binding protein [K09815]
* lptF (DQF64_02050): LPS export ABC transporter permease LptF [K07091]
* lptG (DQF64_02055): LPS export ABC transporter permease LptG [K11720]
* msbA (DQF64_03945): lipid A export permease/ATP-binding protein MsbA [K11085; EC 7.5.2.6]
* DQF64_04985: lipoprotein-releasing ABC transporter permease subunit [K09808]
* lolD (DQF64_04990): lipoprotein-releasing ABC transporter ATP-binding protein LolD [K09810; EC 7.6.2.-]
* DQF64_06620: macrolide ABC transporter permease/ATP-binding protein MacB [K05685; EC 7.6.2.-]
* DQF64_06700: ABC transporter ATP-binding protein [K18893]
* DQF64_07445: oligopeptide ABC transporter substrate-binding protein OppA [K15580]
* DQF64_07450: oligopeptide ABC transporter substrate-binding protein OppA [K15580]
* DQF64_07455: oligopeptide ABC transporter substrate-binding protein OppA [K15580]
* DQF64_07465: oligopeptide ABC transporter permease OppB [K15581]
* DQF64_07470: oligopeptide ABC transporter permease OppC [K15582]
* DQF64_07475: ABC transporter ATP-binding protein [K10823, K15583]
* modA (DQF64_08020): molybdate ABC transporter substrate-binding protein [K02020]
* modB (DQF64_08025): molybdate ABC transporter permease subunit [K02018]
* DQF64_08030: ATP-binding cassette domain-containing protein [K02017; EC 7.3.2.5]
* lptB (DQF64_08380): LPS export ABC transporter ATP-binding protein [K06861; EC 7.5.2.5]
* DQF64_09685: cysteine ABC transporter [K16012]
* cydD (DQF64_09690): thiol reductant ABC exporter subunit CydD [K16013]
* DQF64_09925: sulfate ABC transporter substrate-binding protein [K02048]
* cysT (DQF64_09930): sulfate ABC transporter permease subunit CysT [K02046]
* cysW (DQF64_09935): sulfate ABC transporter permease subunit CysW [K02047]
* DQF64_09940: putative 2-aminoethylphosphonate ABC transporter ATP-binding protein [K02045; EC 7.3.2.3]
* ccmD (DQF64_11115): heme exporter protein CcmD [K02196]
* DQF64_11120: heme ABC transporter permease [K02195]
* DQF64_11125: histidine/lysine/arginine/ornithine ABC transporter ATP-binding protein [K23058; EC 7.4.2.1]
* DQF64_11130: ABC transporter substrate-binding protein [K23055]
* DQF64_11140: ABC transporter substrate-binding protein [K23055]
* DQF64_11145: ABC transporter substrate-binding protein [K23055]
* DQF64_11150: ABC transporter permease [K23056]
* DQF64_11155: ABC transporter permease subunit [K23057]
* DQF64_11580: type I secretion system permease/ATPase [K11004]
* DQF64_12805: ATP-binding cassette domain-containing protein [K12541]
* ccmA (DQF64_12910): heme ABC exporter ATP-binding protein CcmA [K02193; EC 7.6.2.5]
* DQF64_12915: ABC transporter permease [K02194]
* DQF64_14110: oligopeptide ABC transporter substrate-binding protein OppA [K15580]

Compounds on the reference map, across all species
Orthophosphate; L-Glutamate; D-Glucose; Heme; Manganese; Glycine; Zinc cation; L-Alanine; L-Lysine; L-Aspartate; Glutathione; Sulfate; L-Arginine; L-Glutamine; L-Serine; Copper; L-Ornithine; L-Phenylalanine; Urea; Nitrite; Sucrose; sn-Glycerol 3-phosphate; D-Fructose; Oligopeptide; Dipeptide; Choline; Glycerol; Biotin; D-Ribose; L-Leucine; Putrescine; L-Histidine; myo-Inositol; N-Acetyl-D-glucosamine; L-Proline; L-Amino acid; D-Mannose; Cobalt ion; D-Xylose; L-Valine; Cellobiose; L-Threonine; Maltose; Adenosine; Lactose; Nitrate; Taurine; Riboflavin; L-Arabinose; HCO3-; Nickel; Inosine; Uridine; Spermidine; Thiosulfate; Deoxyguanosine; D-Galacturonate; Lipopolysaccharide; Thiamine; Xylitol; Guanosine; Mannitol; L-Isoleucine; 5-Aminolevulinate; Pectate; Cytidine; Carnitine; L-Cystine; Raffinose; Erythritol; Deoxyuridine; Deoxyadenosine; Betaine; D-Sorbitol; D-Methionine; Phospholipid; Deoxycytidine; Choline sulfate; Cyclomaltodextrin; alpha,alpha-Trehalose; Orthophosphoric monoester; Hydroxyproline; Inositol 1-phosphate; 4-Trimethylammoniobutanoate; 4-Amino-5-hydroxymethyl-2-methylpyrimidine; Sodium cation; Cyanate; D-Allose; Phthalate; Xylobiose; Bacitracin; Chitobiose; Nopaline; D-Rhamnose; Xanthosine; Lipoprotein; Maltotriose; Maltodextrin; Oleandomycin; Isomaltotriose; Digalacturonate; 2-Aminoethylphosphonate; Galactose oligosaccharide; Methyl beta-D-galactoside; (E)-4-(Trimethylammonio)but-2-enoate; Octopine; Ciprofloxacin; Melibiose; Deoxyinosine; Vitamin B12; Fe(III)hydroxamate; Fe(III)dicitrate; Fe-enterobactin; Molybdate; Norfloxacin; Capsular polysaccharide; Lipo-oligosaccharide; Teichoic acid; Hemine; Sparfloxacin; Moxifloxacin; Polymyxin B; Colistin sulfate; Fe2+; Fe3+; Alkanesulfonate; Coelichelin; AI-2; Mannopine; Nickel(2+); N-Formyl-4-amino-5-aminomethyl-2-methylpyrimidine; alpha-1,5-L-Arabinobiose; alpha-1,5-L-Arabinotriose; alpha-1,5-L-Arabinotetraose; Aldotetraouronic acid; Tungstate; D-Galactofuranose; S-Methyl-L-cysteine; Maltotetraose

This pathway is ABC transporters - Moraxella bovis.
KEGG pathway mboi02010
Class: Environmental Information Processing > Membrane transport

The ATP-binding cassette (ABC) transporters form one of the largest known protein families, and are widespread in bacteria, archaea, and eukaryotes. They couple ATP hydrolysis to active transport of a wide variety of substrates such as ions, sugars, lipids, sterols, peptides, proteins, and drugs. The structure of a prokaryotic ABC transporter usually consists of three components; typically two integral membrane proteins each having six transmembrane segments, two peripheral proteins that bind and hydrolyze ATP, and a periplasmic (or lipoprotein) substrate-binding protein. Many of the genes for the three components form operons as in fact observed in many bacterial and archaeal genomes. On the other hand, in a typical eukaryotic ABC transporter, the membrane spanning protein and the ATP-binding protein are fused, forming a multi-domain protein with the membrane-spanning domain (MSD) and the nucleotide-binding domain (NBD).
